A KEGG organism pathway
Organism: Bacillaceae bacterium IKA-2 (Prokaryotes > Bacteria > Bacilli > unclassified Bacillaceae)
Genes are placed on KEGG's reference pathway by orthology. The organism may not use every step.
Only part of this genome's gene assignments is listed here.

## Reactions
L-Tyrosine <=> 3-(4-Hydroxyphenyl)pyruvate. L-Tyrosine + 2-Oxoglutarate <=> 3-(4-Hydroxyphenyl)pyruvate + L-Glutamate (R00734, EC 2.6.1.9). Catalysed by histidinol-phosphate aminotransferase: hisC (RJD24_06315).

Name of this pathway: Novobiocin biosynthesis - Bacillaceae bacterium IKA-2
KEGG pathway bbam00401
Class: Metabolism > Biosynthesis of other secondary metabolites
